Pyruvate fermentation to lactate in Mesomycoplasma hyopneumoniae 168

Class: Fermentation. Proteins placed by automatic annotation (unreviewed entries).

Sub-pathway: (S)-lactate from pyruvate
Step 1 of 1: L-lactate dehydrogenase (EC 1.1.1.27). Genes: ldh (MHP168_167, E4QSH1)
  (S)-lactate + NAD(+) = pyruvate + NADH + H(+) [RHEA:23444]
